Heme synthesis in Achromobacter xylosoxidans ERR2221247
Subsystem of AGORA2 Achromobacter xylosoxidans ERR2221247, a genome-scale metabolic model of Achromobacter xylosoxidans ERR2221247, version 2.01. It holds 9 reactions and 10 genes.

reaction | equation | compartment | EC | gene rule | PMID
FCLTc: Ferrochelatase, Cytosol | Fe2+ + Protoporphyrin => 2 proton + Protoheme | cytosol | - | ERR2221247.contigs.RAST.CDS.5017 | -
HEMEOS: Heme O synthase | Farnesyl diphosphate + Water + Protoheme => Heme O + Diphosphate | cytosol | 2.5.1.- | ERR2221247.contigs.RAST.CDS.1902 | -
G1SAT: glutamate-1-semialdehyde aminotransferase | L-Glutamate 1-semialdehyde <=> 5-Amino-4-oxopentanoate | cytosol | 5.4.3.8 | ERR2221247.contigs.RAST.CDS.3364 or ERR2221247.contigs.RAST.CDS.3365 or ERR2221247.contigs.RAST.CDS.105 | -
PPBNGS: Porphobilinogen Synthase | 2 5-Amino-4-oxopentanoate => 2 Water + proton + Porphobilinogen | cytosol | 4.2.1.24 | ERR2221247.contigs.RAST.CDS.3301 | -
HMBS: Hydroxymethylbilane Synthase | Water + 4 Porphobilinogen => Hydroxymethylbilane + 4 Ammonium | cytosol | 2.5.1.61, 4.3.1.8 | ERR2221247.contigs.RAST.CDS.5571 | -
UPP3S: Uroporphyrinogen-Iii Synthase | Hydroxymethylbilane => Water + Uroporphyrinogen III | cytosol | 4.2.1.75 | ERR2221247.contigs.RAST.CDS.5572 | -
UPPDC1: Uroporphyrinogen Decarboxylase (Uroporphyrinogen Iii) | 4 proton + Uroporphyrinogen III => 4 Carbon dioxide + Coproporphyrinogen III | cytosol | 4.1.1.37 | ERR2221247.contigs.RAST.CDS.1736 | -
CPPPGO: Coproporphyrinogen Oxidase (O2 Required) | Coproporphyrinogen III + 2 proton + O2 => 2 Carbon dioxide + 2 Water + Protoporphyrinogen IX | cytosol | 1.3.3.3 | ERR2221247.contigs.RAST.CDS.3247 | -
UPPDC2b: uroporphyrinogen decarboxylase (uroporphyrinogen I) | UroporphyrinogenI + 4 proton => 4 Carbon dioxide + Coproporphyrinogen I | cytosol | 4.1.1.37 | ERR2221247.contigs.RAST.CDS.1736 | -

Genes: ERR2221247.contigs.RAST.CDS.3247, ERR2221247.contigs.RAST.CDS.5017, ERR2221247.contigs.RAST.CDS.3364, ERR2221247.contigs.RAST.CDS.3365, ERR2221247.contigs.RAST.CDS.105, ERR2221247.contigs.RAST.CDS.1902, ERR2221247.contigs.RAST.CDS.5571, ERR2221247.contigs.RAST.CDS.3301, ERR2221247.contigs.RAST.CDS.5572, ERR2221247.contigs.RAST.CDS.1736